# Carbohydrate metabolism > trehalose metabolism > trehalose-6-phosphate synthase

Organism: Arabidopsis thaliana
Source: MapMan bin assignment (MapMan store resource 532)

Genes assigned to this bin (4):
TPS1, TPS2, TPS3, TPS4

Identifier: 3.3.1
Parent bin: Carbohydrate metabolism > trehalose metabolism
